A KEGG organism pathway
Organism: Brucella pinnipedialis B2/94 (Prokaryotes > Bacteria > Alphaproteobacteria > Brucella)
Derived from the reference map by orthology, which does not show that the pathway is active here.

## Reactions
  4-Methylcatechol => 2-Hydroxy-5-methyl-cis,cis-muconic semialdehyde. 4-Methylcatechol + Oxygen <=> 2-Hydroxy-5-methyl-cis,cis-muconic semialdehyde (R05295, EC 1.13.11.2). Catalysed by catechol 2,3-dioxygenase: BPI_I884.
  2,3-Dihydroxytoluene => 2-Hydroxy-6-keto-2,4-heptadienoate. 2,3-Dihydroxytoluene + Oxygen <=> 2-Hydroxy-6-keto-2,4-heptadienoate (R04089, EC 1.13.11.2). Catalysed by catechol 2,3-dioxygenase: BPI_I884.

This pathway is Xylene degradation - Brucella pinnipedialis B2/94.
KEGG pathway bpp00622
Class: Metabolism > Xenobiotics biodegradation and metabolism
